Ubiquinone biosynthesis in Aspergillus tamarii

Class: Cofactor biosynthesis. Proteins placed by automatic annotation (unreviewed entries).

Member: 2-methoxy-6-polyprenyl-1,4-benzoquinol methylase (EC 2.1.1.201). Genes: COQ5 (BDV40DRAFT_285527, A0A5N6V6J1)
  a 2-methoxy-6-(all-trans-polyprenyl)benzene-1,4-diol + S-adenosyl-L-methionine = a 5-methoxy-2-methyl-3-(all-trans-polyprenyl)benzene-1,4-diol + S-adenosyl-L-homocysteine + H(+) [RHEA:28286]
Member: 3-demethylubiquinol 3-O-methyltransferase (EC 2.1.1.64); polyprenyldihydroxybenzoate methyltransferase (EC 2.1.1.114). Genes: COQ3 (BDV40DRAFT_160163, A0A5N6UV02)
  a 3-demethylubiquinol + S-adenosyl-L-methionine = a ubiquinol + S-adenosyl-L-homocysteine + H(+) [RHEA:44380]
  a 3-demethylubiquinone + S-adenosyl-L-methionine = a ubiquinone + S-adenosyl-L-homocysteine [RHEA:81215]
  a 3,4-dihydroxy-5-(all-trans-polyprenyl)benzoate + S-adenosyl-L-methionine = a 4-hydroxy-3-methoxy-5-(all-trans-polyprenyl)benzoate + S-adenosyl-L-homocysteine + H(+) [RHEA:44452]
Member: 4-hydroxybenzoate polyprenyltransferase (EC 2.5.1.39). Genes: BDV40DRAFT_281612 (A0A5N6UCK1)
  an all-trans-polyprenyl diphosphate + 4-hydroxybenzoate = a 4-hydroxy-3-(all-trans-polyprenyl)benzoate + diphosphate [RHEA:44504]
Member: 3-demethoxyubiquinol 3-hydroxylase (EC 1.14.99.60). Genes: COQ7 (BDV40DRAFT_125186, A0A5N6UZ83)
  a 5-methoxy-2-methyl-3-(all-trans-polyprenyl)benzene-1,4-diol + AH2 + O2 = a 3-demethylubiquinol + A + H2O [RHEA:50908]
Member: 4-hydroxy-3-methoxy-5-polyprenylbenzoate decarboxylase (EC 4.1.1.130). Genes: COQ4 (BDV40DRAFT_285641, A0A5N6V6J9)
  a 4-hydroxy-3-methoxy-5-(all-trans-polyprenyl)benzoate + H(+) = a 2-methoxy-6-(all-trans-polyprenyl)phenol + CO2 [RHEA:81179]
Member: 2-methoxy-6-polyprenylphenol 4-hydroxylase (EC 1.14.15.46); 4-hydroxy-3-polyprenylbenzoate 5-hydroxylase (EC 1.14.15.45). Genes: COQ6 (BDV40DRAFT_267722, A0A5N6US95)
  a 2-methoxy-6-(all-trans-polyprenyl)phenol + 2 reduced [2Fe-2S]-[ferredoxin] + O2 + 2 H(+) = a 2-methoxy-6-(all-trans-polyprenyl)benzene-1,4-diol + 2 oxidized [2Fe-2S]-[ferredoxin] + H2O [RHEA:81183]
  a 4-hydroxy-3-(all-trans-polyprenyl)benzoate + 2 reduced [2Fe-2S]-[ferredoxin] + O2 + 2 H(+) = a 3,4-dihydroxy-5-(all-trans-polyprenyl)benzoate + 2 oxidized [2Fe-2S]-[ferredoxin] + H2O [RHEA:81195]
Other members. Genes: BDV40DRAFT_256871 (A0A5N6V580)
